Organism: Methanococcoides vulcani. Proteins placed by automatic annotation (unreviewed entries).

Member: geranylgeranylglycerol-phosphate geranylgeranyltransferase (EC 2.5.1.42). Genes: SAMN04488587_1779 (A0A1I0ARJ0)
  sn-3-O-(geranylgeranyl)glycerol 1-phosphate + (2E,6E,10E)-geranylgeranyl diphosphate = 2,3-bis-O-(geranylgeranyl)-sn-glycerol 1-phosphate + diphosphate [RHEA:18109]
Member: sn-glycerol-1-phosphate dehydrogenase (EC 1.1.1.261). Genes: egsA (SAMN04488587_0647, A0A1H9YMF4)
  sn-glycerol 1-phosphate + NAD(+) = dihydroxyacetone phosphate + NADH + H(+) [RHEA:21412]
  sn-glycerol 1-phosphate + NADP(+) = dihydroxyacetone phosphate + NADPH + H(+) [RHEA:21416]
Member: phosphoglycerol geranylgeranyltransferase (EC 2.5.1.41). Genes: SAMN04488587_1754 (A0A1I0AQT1)
  sn-glycerol 1-phosphate + (2E,6E,10E)-geranylgeranyl diphosphate = sn-3-O-(geranylgeranyl)glycerol 1-phosphate + diphosphate [RHEA:23404]
Member: CDP-2,3-bis-(O-geranylgeranyl)-sn-glycerol synthase (EC 2.7.7.67). Genes: carS (SAMN04488587_0634, A0A1H9YK98)
  2,3-bis-O-(geranylgeranyl)-sn-glycerol 1-phosphate + CTP + H(+) = CDP-2,3-bis-O-(geranylgeranyl)-sn-glycerol + diphosphate [RHEA:25690]
Member: 2,3-bis-O-geranylgeranyl-sn-glycero-phospholipid reductase (EC 1.3.7.11). Genes: SAMN04488587_1227 (A0A1H9ZSB8)
  a 2,3-bis-O-phytanyl-sn-glycerol 1-phospholipid + 8 A = a 2,3-bis-O-(geranylgeranyl)-sn-glycerol 1-phospholipid + 8 AH2 [RHEA:64376]
  CDP-2,3-bis-O-(geranylgeranyl)-sn-glycerol + 8 AH2 = CDP-2,3-bis-O-(phytanyl)-sn-glycerol + 8 A [RHEA:84207]
  archaetidylserine + 8 AH2 = 2,3-bis-O-phytanyl-sn-glycero-3-phospho-L-serine + 8 A [RHEA:84215]
  2,3-bis-O-(phytanyl)-sn-glycerol 1-phosphate + 8 oxidized 2[4Fe-4S]-[ferredoxin] = 2,3-bis-O-(geranylgeranyl)-sn-glycerol 1-phosphate + 8 reduced 2[4Fe-4S]-[ferredoxin] + 16 H(+) [RHEA:36159]
  a 2,3-bis-O-phytanyl-sn-glycerol 1-phospholipid + 8 oxidized 2[4Fe-4S]-[ferredoxin] = a 2,3-bis-O-(geranylgeranyl)-sn-glycerol 1-phospholipid + 8 reduced 2[4Fe-4S]-[ferredoxin] + 16 H(+) [RHEA:54324]
Member: 2,3-bis-O-geranylgeranyl-sn-glycero-phospholipid reductase (EC 1.3.7.11). Genes: SAMN04488587_0367 (A0A1H9YAU1)
  a 2,3-bis-O-phytanyl-sn-glycerol 1-phospholipid + 8 A = a 2,3-bis-O-(geranylgeranyl)-sn-glycerol 1-phospholipid + 8 AH2 [RHEA:64376]
  archaetidylserine + 8 AH2 = 2,3-bis-O-phytanyl-sn-glycero-3-phospho-L-serine + 8 A [RHEA:84215]
  CDP-2,3-bis-O-(geranylgeranyl)-sn-glycerol + 8 AH2 = CDP-2,3-bis-O-(phytanyl)-sn-glycerol + 8 A [RHEA:84207]
  2,3-bis-O-(phytanyl)-sn-glycerol 1-phosphate + 8 oxidized 2[4Fe-4S]-[ferredoxin] = 2,3-bis-O-(geranylgeranyl)-sn-glycerol 1-phosphate + 8 reduced 2[4Fe-4S]-[ferredoxin] + 16 H(+) [RHEA:36159]
  a 2,3-bis-O-phytanyl-sn-glycerol 1-phospholipid + 8 oxidized 2[4Fe-4S]-[ferredoxin] = a 2,3-bis-O-(geranylgeranyl)-sn-glycerol 1-phospholipid + 8 reduced 2[4Fe-4S]-[ferredoxin] + 16 H(+) [RHEA:54324]

Pathway: glycerophospholipid metabolism (membrane lipid metabolism) in Methanococcoides vulcani.
